Ergothioneine biosynthesis in Actinoplanes digitatis

Class: Amino-acid biosynthesis. Proteins placed by automatic annotation (unreviewed entries).

Member: glutamate--cysteine ligase (EC 6.3.2.2). Genes: egtA (BJ971_000526, A0A7W7HSG6)
  L-cysteine + L-glutamate + ATP = gamma-L-glutamyl-L-cysteine + ADP + phosphate + H(+) [RHEA:13285]
Member: L-histidine N(alpha)-methyltransferase (EC 2.1.1.44). Genes: egtD (BJ971_000523, A0A7W7MMS3)
  L-histidine + 3 S-adenosyl-L-methionine = hercynine + 3 S-adenosyl-L-homocysteine + 3 H(+) [RHEA:38471]
Member: gamma-glutamyl hercynylcysteine S-oxide synthase (EC 1.14.99.50). Genes: egtB (BJ971_000525, A0A7W7HSF6)
  gamma-L-glutamyl-L-cysteine + hercynine + O2 = gamma-L-glutamyl-hercynylcysteine S-oxide + H2O [RHEA:42672]
Member: gamma-glutamyl hercynylcysteine S-oxide hydrolase (EC 3.5.1.118). Genes: egtC (BJ971_000524, A0A7W7MMH3)
  gamma-L-glutamyl-hercynylcysteine S-oxide + H2O = S-(hercyn-2-yl)-L-cysteine S-oxide + L-glutamate [RHEA:42684]
